Nucleotides and nucleic acids in Leptospira wolbachii serovar Codice str CDC
Subsystem of EMBL GEMs Leptospira wolbachii serovar Codice str CDC, a genome-scale metabolic model of Leptospira wolbachii serovar Codice str CDC. It holds 4 reactions and 4 genes.
The model file names no subsystems; reactions are grouped by the subsystem or pathway that their identifiers have in BiGG, VMH, KEGG or MetaCyc, so a group may be only a fragment of its pathway.

1. Deoxycytidine kinase (ADADir), EC 2.7.1.145, 2.7.1.213, 2.7.1.74
   ATP + Deoxycytidine -> ADP + DCMP + H+  (cytosol)

2. NAD kinase  dTTP (NADK5), EC 2.7.1.23
   DTTP + NAD+ -> DTDP + H+ + NADP+  (cytosol)

3. Phosphoribosylformylglycinamidine synthase (PRFGS_1), EC 6.3.5.3
   ATP + N2-Formyl-N1-(5-phospho-D-ribosyl)glycinamide + L-Glutamine + H2O -> ADP + 2-(Formamido)-N1-(5-phospho-D-ribosyl)acetamidine + L-Glutamate + 2 H+ + Phosphate  (cytosol)
   Genes: WP_015679941.1 and WP_015679999.1 and WP_015680102.1

4. Phosphoribosylaminoimidazole synthetase (PRAIS_1), EC 6.3.3.1
   ATP + 2-(Formamido)-N1-(5-phospho-D-ribosyl)acetamidine -> ADP + 5-amino-1-(5-phospho-D-ribosyl)imidazole + H+ + Phosphate  (cytosol)
   Genes: WP_015681372.1